Carbohydrate-active enzymes of one genome, by CAZy family (locus or protein name [GenBank protein]).
Glycoside Hydrolases (GH) in 7 proteins; GlycosylTransferases (GT) in 25 proteins; Carbohydrate Esterases (CE) in 2 proteins; Carbohydrate-Binding Modules (CBM) in 5 proteins

GH3
  A6037_05650 [ANF62229.1]
GH23
  A6037_05095 [ANF62131.1]
  A6037_01895 [ANF61599.1]
  A6037_00335 [ANF61328.1]
  A6037_04275 (MltC) [ANF61998.1]
GH102
  A6037_06795 [ANF62427.1]
GHnc
  A6037_04565 [ANF62052.1]
GT2
  A6037_01560 [ANF62595.1]
  A6037_01555 [ANF61540.1]
  A6037_05600 [ANF62220.1]
  A6037_07215 [ANF62501.1]
  A6037_05220 [ANF62153.1]
GT8
  A6037_01035 (fragment) [ANF61450.1]
  A6037_01040 (fragment) [ANF61451.1]
GT9
  A6037_02750 [ANF61740.1]
  A6037_07220 [ANF62502.1]
  A6037_05520 [ANF62205.1]
GT19
  A6037_01710 (LpxB) [ANF61565.1]
GT25
  A6037_01570 [ANF62596.1]
  A6037_06490 [ANF62375.1]
GT26
  A6037_03805 [ANF61914.1]
GT28
  A6037_01790 (MurG) [ANF61578.1]
GT30
  A6037_05565 [ANF62624.1]
GT41
  A6037_04015 [ANF61952.1]
GT51
  A6037_05445 [ANF62192.1]
GT56
  A6037_03815 [ANF61916.1]
GT80
  A6037_03615 [ANF61891.1]
GT100
  A6037_02630 [ANF61717.1]
GT119
  A6037_04215 [ANF61986.1]
  A6037_03120 [ANF62606.1]
GT120
  A6037_03810 [ANF61915.1]
GT129
  A6037_01565 [ANF62597.1]
CE9
  A6037_03850 (NagA) [ANF61922.1]
CE11
  A6037_01820 (LpxC) [ANF61584.1]
CBM13
  A6037_02395 (fragment) [ANF62603.1]
CBM50
  A6037_02350 [ANF61665.1]
  A6037_05545 [ANF62210.1]
  A6037_02355 [ANF61666.1]
  A6037_02700 [ANF61730.1]

The entry described above is [Haemophilus] ducreyi VAN2.